Beta-alanine metabolism in Paeniclostridium sordellii DA108
Subsystem of AGORA2 Paeniclostridium sordellii DA108, a genome-scale metabolic model of Paeniclostridium sordellii DA108, version 2.01. It holds 3 reactions and 1 gene.
Reactions are grouped by the subsystem they have in other AGORA2 strains.

1. Aminobutyraldehyde Dehydrogenase (ABUTD), EC 1.2.1.-, 1.2.1.19, 1.2.1.3
   4-Aminobutanal + H2O + NAD+ → 4-Aminobutanoate + 2 H+ + NADH  (cytoplasm)
   Genes: Paeniclostridium_sordellii_DA108__.RAST.CDS.1578

2. 4-Aminobutyraldehyde:nad[c]+ oxidoreductase (ABUTR), EC 1.2.1.3
   4-Aminobutanal + H2O + NADP+ ⇌ 4-Aminobutanoate + 2 H+ + NADPH  (cytoplasm)
   Genes: Paeniclostridium_sordellii_DA108__.RAST.CDS.1578

3. Beta-Aminopropion Aldehyde:NAD+ Oxidoreductase (BAMPPALDOX)
   beta-Aminopropion aldehyde + H2O + NAD+ → beta-alanine + 2 H+ + NADH  (cytoplasm)
   Genes: Paeniclostridium_sordellii_DA108__.RAST.CDS.1578